Regulon: Lj4g3v2616130 targets
Species: Lotus japonicus
Database: PlantRegMap
Method: promoter motif matches that lie in conserved elements or pass the FunTFBS conservation filter

Targets with a functional binding site (FunTFBS) (18):
Lj0g3v0078479, Lj0g3v0091679, Lj0g3v0130899, Lj0g3v0149129, Lj0g3v0184739, Lj0g3v0241179, Lj0g3v0276329, Lj1g3v3981490, Lj2g3v1550000, Lj2g3v1816230, Lj3g3v3200830, Lj4g3v1785980, Lj4g3v3099570, Lj5g3v0921300, Lj5g3v1666260, Lj5g3v1962290, Lj6g3v1302980, Lj6g3v1786790

Targets with a motif in a conserved element (139):
Lj0g3v0023899, Lj0g3v0025399, Lj0g3v0025509, Lj0g3v0025559, Lj0g3v0025579, Lj0g3v0025589, Lj0g3v0025599, Lj0g3v0025609, Lj0g3v0025639, Lj0g3v0025699, Lj0g3v0025849, Lj0g3v0026199, Lj0g3v0026219, Lj0g3v0026229, Lj0g3v0026659, Lj0g3v0027119, Lj0g3v0027129, Lj0g3v0027159, Lj0g3v0027169, Lj0g3v0027179, Lj0g3v0027509, Lj0g3v0027519, Lj0g3v0027539, Lj0g3v0027549, Lj0g3v0027879,
Lj0g3v0027889, Lj0g3v0055069, Lj0g3v0059969, Lj0g3v0073799, Lj0g3v0101029, Lj0g3v0113799, Lj0g3v0139529, Lj0g3v0159539, Lj0g3v0175969, Lj0g3v0183899, Lj0g3v0189889, Lj0g3v0200629, Lj0g3v0214909, Lj0g3v0256369, Lj0g3v0264049, Lj0g3v0291679, Lj0g3v0296209, Lj0g3v0298639, Lj0g3v0299119, Lj0g3v0303399, Lj0g3v0303549, Lj0g3v0304029, Lj0g3v0306069, Lj0g3v0307529, Lj0g3v0309749,
Lj0g3v0310389, Lj0g3v0311969, Lj0g3v0316289, Lj0g3v0317499, Lj0g3v0318879, Lj0g3v0323279, Lj0g3v0326819, Lj0g3v0328009, Lj0g3v0328859, Lj0g3v0329219, Lj0g3v0331679, Lj0g3v0333389, Lj0g3v0334249, Lj0g3v0334279, Lj0g3v0335659, Lj0g3v0336929, Lj0g3v0340609, Lj0g3v0342019, Lj0g3v0345419, Lj0g3v0346089, Lj0g3v0347529, Lj0g3v0349279, Lj0g3v0349549, Lj0g3v0351109, Lj0g3v0351839,
Lj0g3v0354889, Lj0g3v0355009, Lj0g3v0357749, Lj0g3v0358379, Lj0g3v0359579, Lj0g3v0359909, Lj0g3v0361339, Lj0g3v0362579, Lj0g3v0363429, Lj0g3v0363949, Lj1g3v0203170, Lj1g3v1442770, Lj1g3v1442780, Lj1g3v1798690, Lj1g3v2809490, Lj1g3v3439070, Lj1g3v3439090, Lj1g3v3553730, Lj2g3v0661380, Lj2g3v1199950, Lj2g3v1378760, Lj2g3v1437090, Lj2g3v3022860, Lj3g3v0428460, Lj3g3v1541420,
Lj3g3v1820670, Lj3g3v1820730, Lj3g3v1820750, Lj3g3v2849060, Lj3g3v3313890, Lj3g3v3724430, Lj3g3v3737690, Lj4g3v0149130, Lj4g3v0149210, Lj4g3v0149220, Lj4g3v0211010, Lj4g3v0214170, Lj4g3v0214410, Lj4g3v0214420, Lj4g3v0214490, Lj4g3v0214500, Lj4g3v0214550, Lj4g3v0214560, Lj4g3v0214590, Lj4g3v0214630, Lj4g3v0214640, Lj4g3v0214650, Lj4g3v0214660, Lj4g3v0214680, Lj4g3v0214730,
Lj4g3v2618490, Lj4g3v2730350, Lj4g3v3115040, Lj5g3v0102620, Lj5g3v1427600, Lj5g3v1949660, Lj5g3v1949680, Lj5g3v2166270, Lj6g3v0521710, Lj6g3v0521720, Lj6g3v1421130, Lj6g3v2168690, Lj6g3v2168700, Ljmitog3v0000680
